Oribacterium_sp._NK2B42_[OrispNK2B42_FD]-draft (thh32/MiMiC2): 3-hydroxypropanoate cycle
Organism: Oribacterium sp. NK2B42
5 reactions and 2 genes.

- ATP + H2CO3 + Propionyl-CoA -> Phosphate + H+ + ADP + D-methylmalonyl-CoA in the cytosol. Propanoyl-CoA:carbon-dioxide ligase (ADP-forming) (EC 6.4.1.3), encoded by scaffold00001_97719_99059 and scaffold00013_19709_18375.
- Acetyl-CoA + carboxybiotin -> Malonyl-CoA + BIOT in the cytosol. Acetyl-CoA carbon-dioxide ligase (EC 2.1.3.15), encoded by scaffold00001_97719_99059 and scaffold00013_19709_18375.
- 4 H+ + ATP + H2CO3 + Butyryl-CoA -> Phosphate + ADP + Ethylmalonyl-CoA in the cytosol. butanoyl-CoA:carbon-dioxide ligase (ADP-forming) (EC 6.4.1.3), encoded by scaffold00001_97719_99059 and scaffold00013_19709_18375.
- ATP + H2CO3 + Holo-[carboxylase] -> Phosphate + H+ + ADP + Carboxybiotin-carboxyl-carrier protein in the cytosol. biotin-carboxyl-carrier-protein:carbon-dioxide ligase (ADP-forming) (EC 6.3.4.14), encoded by scaffold00001_97719_99059 and scaffold00013_19709_18375.
- Acetyl-CoA + Carboxybiotin-carboxyl-carrier protein -> Malonyl-CoA + Holo-[carboxylase] in the cytosol. Acetyl-CoA:carbon-dioxide ligase (ADP-forming) (EC 2.1.3.15), encoded by scaffold00001_97719_99059 and scaffold00013_19709_18375.